Organism: Chlamydomonas reinhardtii
Source: MapMan bin assignment (MapMan 3, JGI v5.5)

Subgroup 1 (1):
- CHLRE_12g500150v5 (uncharacterized protein)

MapMan bin: fermentation > aldehyde dehydrogenase;fermentation > LDH;secondary metabolism > N misc > betaine
Parent bin: fermentation > aldehyde dehydrogenase;fermentation > LDH;secondary metabolism > N misc
Child terms with annotated genes: fermentation > aldehyde dehydrogenase;fermentation > LDH;secondary metabolism > N misc > betaine > betaine-aldehyde dehydrogenase (1)
